Fructose and mannose metabolism in Epibacterium ulvae U95
Subsystem of EMBL GEMs Epibacterium ulvae U95, a genome-scale metabolic model of Epibacterium ulvae U95. It holds 3 reactions and 4 genes.
The model file names no subsystems; reactions are grouped by the subsystem or pathway that their identifiers have in BiGG, VMH, KEGG or MetaCyc, so a group may be only a fragment of its pathway.

1. D Fructose 1 phosphate D glyceraldehyde 3 phosphate lyase, EC 4.1.2.13
   D-Fructose 1-phosphate <=> Dihydroxyacetone phosphate + D-Glyceraldehyde  (cytosol)
   Genes: WP_090219443.1 or WP_090221055.1

2. Mannose 1 phosphate guanylyltransferase, EC 2.7.7.13
   GTP + H+ + D-Mannose 1-phosphate => GDP-D-mannose + Diphosphate  (cytosol)
   Genes: WP_090220948.1

3. D sorbitol dehydrogenase  D fructose producing, EC 1.1.1.15
   Nicotinamide adenine dinucleotide + D-Sorbitol => D-Fructose + H+ + Nicotinamide adenine dinucleotide - reduced  (cytosol)
   Genes: WP_090217695.1

Genes: WP_090219443.1, WP_090221055.1, WP_090220948.1, WP_090217695.1